Urea cycle in Zymoseptoria brevis

Class: Nitrogen metabolism. Proteins placed by automatic annotation (unreviewed entries).

Sub-pathway: L-ornithine and urea from L-arginine
Step 1 of 1: arginase (EC 3.5.3.1). Genes: TI39_contig402g00019 (A0A0F4GME9)
  L-arginine + H2O = urea + L-ornithine [RHEA:20569]
